A KEGG organism pathway
Organism: Halomonas huangheensis (Prokaryotes > Bacteria > other Gammaproteobacteria > Halomonas)
The steps and any description are KEGG's general ones. This genome's genes are matched to them by orthology.

Reaction sequence 1 (genes listed for only part of it):
Step 1: L-Glutamate => 4-Aminobutanoate. Reaction R00261. No gene is listed for this step.
Step 2: 4-Aminobutanoate <=> Succinate semialdehyde. 4-Aminobutanoate + 2-Oxoglutarate <=> Succinate semialdehyde + L-Glutamate (R01648, EC 2.6.1.19). Catalysed by 4-aminobutyrate aminotransferase / (S)-3-amino-2-methylpropionate transaminase / 5-aminovalerate transaminase: AR456_05900.
Step 3: Succinate semialdehyde => Succinate. Succinate semialdehyde + NAD+ + H2O <=> Succinate + NADH + H+ (R00713, EC 1.2.1.16). Catalysed by succinate-semialdehyde dehydrogenase / glutarate-semialdehyde dehydrogenase: AR456_07075, gabD (AR456_05905), gabD (AR456_11925). Alternatively: Succinate semialdehyde + NADP+ + H2O <=> Succinate + NADPH + H+ (R00714, EC 1.2.1.16, 1.2.1.79). Catalysed by succinate-semialdehyde dehydrogenase / glutarate-semialdehyde dehydrogenase: AR456_07075, gabD.

Reaction sequence 2 (genes listed for only part of it):
Step 1: Acetyl-CoA <=> Acetoacetyl-CoA. 2 Acetyl-CoA <=> CoA + Acetoacetyl-CoA (R00238, EC 2.3.1.9). Catalysed by acetyl-CoA C-acetyltransferase: AR456_00370, AR456_07215, AR456_01340.
Step 2: Acetoacetyl-CoA + Acetyl-CoA => (S)-3-Hydroxy-3-methylglutaryl-CoA. Reaction R01978. No gene is listed for this step.
Step 3: (S)-3-Hydroxy-3-methylglutaryl-CoA => Acetoacetate + Acetyl-CoA. (S)-3-Hydroxy-3-methylglutaryl-CoA <=> Acetyl-CoA + Acetoacetate (R01360, EC 4.1.3.4). Catalysed by hydroxymethylglutaryl-CoA lyase: AR456_08155, AR456_06955, AR456_16770.
Step 4: Acetoacetate <=> (R)-3-Hydroxybutanoate. (R)-3-Hydroxybutanoate + NAD+ <=> Acetoacetate + NADH + H+ (R01361, EC 1.1.1.30). Catalysed by 3-hydroxybutyrate dehydrogenase: AR456_10475.
Step 5: From the product of step 3: Acetoacetate => Acetone. Reaction R01366. No gene is listed for this step.

Further reactions:
Acetoacetate <=> Acetoacetyl-CoA. Succinyl-CoA + Acetoacetate <=> Succinate + Acetoacetyl-CoA (R00410, EC 2.8.3.5). Catalysed by 3-oxoacid CoA-transferase subunit A: AR456_10505; 3-oxoacid CoA-transferase subunit B: AR456_10500.
Propan-2-ol <=> Acetone. Propan-2-ol + NAD+ <=> Acetone + NADH + H+ (R10703, EC 1.1.1.-). Catalysed by alcohol dehydrogenase: AR456_12710.
Succinate <=> Fumarate. Quinone + Succinate <=> Hydroquinone + Fumarate (R02164, EC 1.3.5.1). Catalysed by succinate dehydrogenase flavoprotein subunit: sdhA (AR456_05750); succinate dehydrogenase iron-sulfur subunit: sdhB (AR456_05755); succinate dehydrogenase cytochrome b subunit: AR456_05740; succinate dehydrogenase membrane anchor subunit: AR456_05745.
(R)-Malate <=> Pyruvate. (R)-Malate + NAD+ <=> Pyruvate + CO2 + NADH + H+ (R00215, EC 1.1.1.83). Catalysed by tartrate dehydrogenase/decarboxylase / D-malate dehydrogenase: AR456_03985, AR456_16040.
Pyruvate => (S)-2-Acetolactate. (S)-2-Acetolactate + CO2 <=> 2 Pyruvate (R00226, EC 2.2.1.6). Catalysed by acetolactate synthase I/II/III large subunit: AR456_02135, AR456_19550, AR456_02460, AR456_06870, AR456_20110, AR456_16890, AR456_09245; acetolactate synthase I/III small subunit: ilvH (AR456_02465).
(R)-Acetoin <=> (R,R)-Butane-2,3-diol. (R,R)-Butane-2,3-diol + NAD+ <=> (R)-Acetoin + NADH + H+ (R02946, EC 1.1.1.4). Catalysed by meso-butanediol dehydrogenase / (S,S)-butanediol dehydrogenase / diacetyl reductase: AR456_10130, AR456_12460.
Diacetyl => (R)-Acetoin. (R)-Acetoin + NAD+ <=> Diacetyl + NADH + H+ (R02855, EC 1.1.1.303). Catalysed by meso-butanediol dehydrogenase / (S,S)-butanediol dehydrogenase / diacetyl reductase: AR456_10130, AR456_12460.
Diacetyl => (S)-Acetoin. Diacetyl + NADH + H+ <=> (S)-Acetoin + NAD+ (R09078, EC 1.1.1.304). Catalysed by meso-butanediol dehydrogenase / (S,S)-butanediol dehydrogenase / diacetyl reductase: AR456_10130, AR456_12460.
(S)-Acetoin <=> (S,S)-Butane-2,3-diol. (S,S)-Butane-2,3-diol + NAD+ <=> (S)-Acetoin + NADH + H+ (R03707, EC 1.1.1.76). Catalysed by meso-butanediol dehydrogenase / (S,S)-butanediol dehydrogenase / diacetyl reductase: AR456_10130, AR456_12460.
Crotonoyl-CoA => Butanoyl-CoA. Butanoyl-CoA + NAD+ <=> Crotonoyl-CoA + NADH + H+ (R01171, EC 1.3.1.44). Catalysed by enoyl-[acyl-carrier protein] reductase / trans-2-enoyl-CoA reductase (NAD+): AR456_16230.
Crotonoyl-CoA <=> (S)-3-Hydroxybutanoyl-CoA. (S)-3-Hydroxybutanoyl-CoA <=> Crotonoyl-CoA + H2O (R03026, EC 4.2.1.150, 4.2.1.17). Catalysed by short-chain-enoyl-CoA hydratase: AR456_13420, AR456_15925; 3-hydroxyacyl-CoA dehydrogenase / enoyl-CoA hydratase / 3-hydroxybutyryl-CoA epimerase / enoyl-CoA isomerase: fadB (AR456_05670).
(S)-3-Hydroxybutanoyl-CoA <=> Acetoacetyl-CoA. (S)-3-Hydroxybutanoyl-CoA + NAD+ <=> Acetoacetyl-CoA + NADH + H+ (R01975, EC 1.1.1.35). Catalysed by 3-hydroxyacyl-CoA dehydrogenase / enoyl-CoA hydratase / 3-hydroxybutyryl-CoA epimerase / enoyl-CoA isomerase: fadB.
(S)-3-Hydroxybutanoyl-CoA <=> (R)-3-Hydroxybutanoyl-CoA (R03276, EC 5.1.2.3). Catalysed by 3-hydroxyacyl-CoA dehydrogenase / enoyl-CoA hydratase / 3-hydroxybutyryl-CoA epimerase / enoyl-CoA isomerase: fadB.
(R)-3-Hydroxybutanoyl-CoA <=> Acetoacetyl-CoA. (R)-3-Hydroxybutanoyl-CoA + NADP+ <=> Acetoacetyl-CoA + NADPH + H+ (R01977, EC 1.1.1.36). Catalysed by acetoacetyl-CoA reductase: AR456_17490.
(R)-3-Hydroxybutanoyl-CoA <=> Poly-beta-hydroxybutyrate. n (R)-3-Hydroxybutanoyl-CoA <=> Poly-beta-hydroxybutyrate + n CoA (R04254, EC 2.3.1.304). Catalysed by poly[(R)-3-hydroxyalkanoate] polymerase subunit PhaC: AR456_05360.
Maleic acid <=> Fumarate (R01087, EC 5.2.1.1). Catalysed by maleate isomerase: AR456_15770, AR456_15795.
2-Hydroxyglutarate <=> 2-Hydroxyglutaryl-CoA. Acetyl-CoA + 2-Hydroxyglutarate <=> Acetate + 2-Hydroxyglutaryl-CoA (R04000, EC 2.8.3.12). Catalysed by glutaconate CoA-transferase, subunit A: AR456_17760; glutaconate CoA-transferase, subunit B: AR456_17755.
Glutaconyl-1-CoA => Crotonoyl-CoA. Glutaconyl-1-CoA <=> Crotonoyl-CoA + CO2 (R03028, EC 1.3.8.6, 7.2.4.5). Catalysed by carboxybiotin decarboxylase: AR456_03280.
meso-2,3-Butanediol <=> (R)-Acetoin. meso-2,3-Butanediol + NAD+ <=> (R)-Acetoin + NADH + H+ (R10505, EC 1.1.1.-). Catalysed by meso-butanediol dehydrogenase / (S,S)-butanediol dehydrogenase / diacetyl reductase: AR456_10130, AR456_12460.

Compounds on the reference map, across all species:
Pyruvate; Acetyl-CoA; L-Glutamate; 2-Oxoglutarate; Succinate; Succinyl-CoA; Fumarate; Methanol; Butanoyl-CoA; Acetoacetate; Acetone; Succinate semialdehyde; Butanoic acid; Acetoacetyl-CoA; 4-Aminobutanoate; (S)-3-Hydroxy-3-methylglutaryl-CoA; (R)-Malate; Diacetyl; (R)-Acetoin; Crotonoyl-CoA; 4-Hydroxybutanoic acid; (R)-3-Hydroxybutanoate; (S)-3-Hydroxybutanoyl-CoA; Maleic acid; Butanal; (S)-Acetoin; Propan-2-ol; Vinylacetyl-CoA; Glutaconyl-1-CoA; Butanoylphosphate; 2-Hydroxyglutarate; (R,R)-Butane-2,3-diol; (S,S)-Butane-2,3-diol; 2-Hydroxyglutaryl-CoA; (R)-3-Hydroxybutanoyl-CoA; (R)-3-((R)-3-Hydroxybutanoyloxy)butanoate; (S)-2-Acetolactate; 1-Butanol; Poly-beta-hydroxybutyrate; 3-Butynoate; 3-Butyn-1-al; 3-Butyn-1-ol; 4-Hydroxybutyryl-CoA; Methyl acetate; meso-2,3-Butanediol; Propane; Butane

This pathway is Butanoate metabolism - Halomonas huangheensis.
KEGG pathway hhu00650
Class: Metabolism > Carbohydrate metabolism

Related pathways:
Glycolysis / Gluconeogenesis; Citrate cycle (TCA cycle); Alanine, aspartate and glutamate metabolism; Arginine and proline metabolism; Pyruvate metabolism; Vitamin B6 metabolism
